A KEGG organism pathway
Organism: Acinetobacter sp. BHS4 (Prokaryotes > Bacteria > other Gammaproteobacteria > Acinetobacter)
Derived from the reference map by orthology, which does not show that the pathway is active here.

Interactions and regulation (reference wiring, genes placed by orthology)
  KIP84_03040 [MMAB] activates Cob(II)alamin by binding.

Genes
  KIP84_03040: cob(I)yrinic acid a,c-diamide adenosyltransferase [K00798; EC 2.5.1.17]
  metH (KIP84_13635): methionine synthase [K00548; EC 2.1.1.13]

Name of this pathway: Cobalamin transport and metabolism - Acinetobacter sp. BHS4
KEGG pathway acie04980
Class: Organismal Systems > Digestive system
